# Multi-process regulation > circadian clock system > morning element regulation > activation factor (LWD)

Organism: Punica granatum
Source: MapMan bin assignment (PLAZA 5.0)

Genes assigned to this bin (1):
- PGR042G1329

Identifier: 27.1.5.1
Parent bin: Multi-process regulation > circadian clock system > morning element regulation
